Organism: Jannaschia pohangensis. Proteins placed by automatic annotation (unreviewed entries).

Sub-pathway: L-seryl-tRNA(Sec) from L-serine and tRNA(Sec)
Step 1 of 1: serine--tRNA ligase (EC 6.1.1.11). Genes: serS (SAMN04488095_2097, A0A1I3NA03)
  tRNA(Sec) + L-serine + ATP = L-seryl-tRNA(Sec) + AMP + diphosphate + H(+) [RHEA:42580]
  tRNA(Ser) + L-serine + ATP = L-seryl-tRNA(Ser) + AMP + diphosphate + H(+) [RHEA:12292]

Pathway: selenocysteinyl-tRNA(Sec) biosynthesis (aminoacyl-trna biosynthesis) in Jannaschia pohangensis.
